DTTP biosynthesis in Wenzhouxiangella marina

Class: Pyrimidine metabolism. Proteins placed by automatic annotation (unreviewed entries).

Member: thymidylate synthase (EC 2.1.1.45). Genes: thyA (WM2015_341, A0A0K0XSP9)
  dUMP + (6R)-5,10-methylene-5,6,7,8-tetrahydrofolate = 7,8-dihydrofolate + dTMP [RHEA:12104]
